MapMan bin: Protein biosynthesis > organelle translation machineries > plastidial ribosome > large subunit proteome > psRPL17 component
Species: Arabidopsis thaliana
Database: MapMan bin assignment (Mercator4 X4, Ensembl Plants 39)
Identifier: 17.6.2.1.15
Parent bin: Protein biosynthesis > organelle translation machineries > plastidial ribosome > large subunit proteome

Genes assigned to this bin (1):
- AT3G54210 (Ribosomal protein L17 family protein)
